Organism: Physcomitrium patens
Source: MapMan bin assignment (MapMan 3, cosmoss V1.6)

Genes assigned to this bin (1):
- Pp1s362_21V6.1

Further genes annotated to more specific terms (29):
Pp1s124_90V6.1, Pp1s124_90V6.2, Pp1s142_105V6.1, Pp1s170_72V6.1, Pp1s19_229V6.1, Pp1s235_138V6.1, Pp1s235_138V6.2, Pp1s237_29V6.1, Pp1s244_82V6.1, Pp1s244_82V6.2, Pp1s25_218V6.1, Pp1s26_253V6.1, Pp1s272_3V6.1, Pp1s30_116V6.1, Pp1s333_20V6.1, Pp1s344_20V6.1, Pp1s496_1V6.1, Pp1s496_1V6.2, Pp1s496_1V6.3, Pp1s506_15V6.1, Pp1s59_326V6.1, Pp1s65_226V6.1, Pp1s65_226V6.2, Pp1s65_226V6.3, Pp1s65_226V6.4,
Pp1s71_128V6.1, Pp1s90_226V6.1, Pp1s93_81V6.1, Pp1s93_81V6.2

MapMan bin: fermentation
Identifier: 5
Child terms with annotated genes: fermentation > LDH (5); fermentation > aldehyde dehydrogenase (12); fermentation > PDC (5); fermentation > ADH (7)
